# Alanine, aspartate and glutamate metabolism - Bordetella avium
KEGG pathway bav00250
Organism: Bordetella avium (Prokaryotes > Bacteria > Betaproteobacteria > Bordetella)
Derived from the reference map by orthology, which does not show that the pathway is active here.
Class: Metabolism > Amino acid metabolism

GABA (gamma-Aminobutyrate) shunt (module M00027, complete in this genome):
(1) L-Glutamate => 4-Aminobutanoate. L-Glutamate <=> 4-Aminobutanoate + CO2 (R00261, EC 4.1.1.15). Catalysed by glutamate decarboxylase: gadA2 (BAV2797).
(2) 4-Aminobutanoate <=> Succinate semialdehyde. 4-Aminobutanoate + 2-Oxoglutarate <=> Succinate semialdehyde + L-Glutamate (R01648, EC 2.6.1.19). Catalysed by 4-aminobutyrate aminotransferase: goaG2 (BAV2548); 4-aminobutyrate aminotransferase / (S)-3-amino-2-methylpropionate transaminase / 5-aminovalerate transaminase: goaG1 (BAV2199). Alternatively: 4-Aminobutanoate + Pyruvate <=> Succinate semialdehyde + L-Alanine (R10178, EC 2.6.1.96). Catalysed by 4-aminobutyrate---pyruvate transaminase: BAV2206.
(3) Succinate semialdehyde => Succinate. Succinate semialdehyde + NAD+ + H2O <=> Succinate + NADH + H+ (R00713, EC 1.2.1.16). Catalysed by succinate-semialdehyde dehydrogenase / glutarate-semialdehyde dehydrogenase: BAV0042, gabD (BAV2549), gabD (BAV0968). Alternatively: Succinate semialdehyde + NADP+ + H2O <=> Succinate + NADPH + H+ (R00714, EC 1.2.1.16, 1.2.1.79). Catalysed by succinate-semialdehyde dehydrogenase / glutarate-semialdehyde dehydrogenase: BAV0042, gabD.

Further reactions:
L-Glutamate <=> Ammonia + 2-Oxoglutarate. L-Glutamate + NAD+ + H2O <=> 2-Oxoglutarate + Ammonia + NADH + H+ (R00243, EC 1.4.1.3). Catalysed by glutamate dehydrogenase (NAD(P)+): gdhA (BAV1836).
L-Glutamate <=> Ammonia + 2-Oxoglutarate. L-Glutamate + NADP+ + H2O <=> 2-Oxoglutarate + Ammonia + NADPH + H+ (R00248, EC 1.4.1.13, 1.4.1.3, 1.4.1.4). Catalysed by glutamate dehydrogenase (NAD(P)+): gdhA; glutamate dehydrogenase (NADP+): gdhA (BAV3182); glutamate synthase (NADPH) large chain: gltB (BAV3291); glutamate synthase (NADPH) small chain: gltD (BAV3292).
L-Glutamine + 2-Oxoglutarate => L-Glutamate. 2 L-Glutamate + NADP+ <=> L-Glutamine + 2-Oxoglutarate + NADPH + H+ (R00114, EC 1.4.1.13). Catalysed by glutamate synthase (NADPH) large chain: gltB; glutamate synthase (NADPH) small chain: gltD.
L-Glutamate => L-Glutamine. ATP + L-Glutamate + Ammonia <=> ADP + Orthophosphate + L-Glutamine (R00253, EC 6.3.1.2). Catalysed by glutamine synthetase: glnA (BAV1931).
L-Glutamine => Ammonia + L-Glutamate. L-Glutamine + H2O <=> L-Glutamate + Ammonia (R00256, EC 3.5.1.2, 6.3.5.5). Catalysed by glutaminase: glsA (BAV2794); carbamoyl-phosphate synthase large subunit: carB (BAV0918); carbamoyl-phosphate synthase small subunit: carA (BAV0919).
L-Glutamine => Carbamoyl phosphate. 2 ATP + L-Glutamine + HCO3- + H2O <=> 2 ADP + Orthophosphate + L-Glutamate + Carbamoyl phosphate (R00575, EC 6.3.5.5). Catalysed by carbamoyl-phosphate synthase large subunit: carB; carbamoyl-phosphate synthase small subunit: carA.
L-Glutamine => D-Glucosamine 6-phosphate. L-Glutamine + D-Fructose 6-phosphate <=> L-Glutamate + D-Glucosamine 6-phosphate (R00768, EC 2.6.1.16). Catalysed by glutamine---fructose-6-phosphate transaminase (isomerizing): glmS (BAV3270), BAV0087.
L-Glutamine => 5-Phosphoribosylamine. 5-Phosphoribosylamine + Diphosphate + L-Glutamate <=> L-Glutamine + 5-Phospho-alpha-D-ribose 1-diphosphate + H2O (R01072, EC 2.4.2.14). Catalysed by amidophosphoribosyltransferase: purF (BAV1728).
(S)-1-Pyrroline-5-carboxylate <=> L-Glutamate. (S)-1-Pyrroline-5-carboxylate + NAD+ + 2 H2O <=> L-Glutamate + NADH + H+ (R00707, EC 1.2.1.88). Catalysed by RHH-type transcriptional regulator, proline utilization regulon repressor / proline dehydrogenase / delta 1-pyrroline-5-carboxylate dehydrogenase: putA (BAV2084).
(S)-1-Pyrroline-5-carboxylate <=> L-Glutamate. (S)-1-Pyrroline-5-carboxylate + NADP+ + 2 H2O <=> L-Glutamate + NADPH + H+ (R00708, EC 1.2.1.88). Catalysed by RHH-type transcriptional regulator, proline utilization regulon repressor / proline dehydrogenase / delta 1-pyrroline-5-carboxylate dehydrogenase: putA.
L-Asparagine => L-Aspartate. L-Asparagine + H2O <=> L-Aspartate + Ammonia (R00485, EC 3.5.1.1). Catalysed by L-asparaginase: ansB (BAV0005); L-asparaginase / beta-aspartyl-peptidase: BAV1157.
L-Aspartate <=> D-Aspartate (R00491, EC 5.1.1.13). Catalysed by aspartate racemase: BAV1890.
L-Aspartate <=> L-Asparagine. ATP + L-Aspartate + L-Glutamine + H2O <=> AMP + Diphosphate + L-Asparagine + L-Glutamate (R00578, EC 6.3.5.4). Catalysed by asparagine synthase (glutamine-hydrolysing): wbpS (BAV0515).
L-Aspartate => N6-(1,2-Dicarboxyethyl)-AMP. GTP + IMP + L-Aspartate <=> GDP + Orthophosphate + N6-(1,2-Dicarboxyethyl)-AMP (R01135, EC 6.3.4.4). Catalysed by adenylosuccinate synthase: purA (BAV2333).
N6-(1,2-Dicarboxyethyl)-AMP => Fumarate. N6-(1,2-Dicarboxyethyl)-AMP <=> Fumarate + AMP (R01083, EC 4.3.2.2). Catalysed by adenylosuccinate lyase: purB (BAV2142).
L-Aspartate => N-Carbamoyl-L-aspartate. Carbamoyl phosphate + L-Aspartate <=> Orthophosphate + N-Carbamoyl-L-aspartate (R01397, EC 2.1.3.2). Catalysed by aspartate carbamoyltransferase catalytic subunit: pyrB (BAV2314), pyrB (BAV3010).
L-Aspartate => N-(L-Arginino)succinate. ATP + L-Citrulline + L-Aspartate <=> AMP + Diphosphate + N-(L-Arginino)succinate (R01954, EC 6.3.4.5). Catalysed by argininosuccinate synthase: argG (BAV2113).
N-(L-Arginino)succinate => Fumarate. N-(L-Arginino)succinate <=> Fumarate + L-Arginine (R01086, EC 4.3.2.1). Catalysed by argininosuccinate lyase: argH (BAV1635).

Compounds on the reference map, across all species:
Ammonia; Pyruvate; L-Glutamate; 2-Oxoglutarate; Oxaloacetate; L-Alanine; Succinate; L-Aspartate; L-Glutamine; Fumarate; L-Asparagine; Citrate; Carbamoyl phosphate; Succinate semialdehyde; 4-Aminobutanoate; D-Glucosamine 6-phosphate; D-Aspartate; N-Carbamoyl-L-aspartate; 2-Oxoglutaramate; N-Acetyl-L-aspartate; 2-Oxosuccinamate; 5-Phosphoribosylamine; N-(L-Arginino)succinate; N6-(1,2-Dicarboxyethyl)-AMP; (S)-1-Pyrroline-5-carboxylate; N-Acetylaspartylglutamate; beta-Citryl-L-glutamate; N-Acetylaspartylglutamylglutamate

Modules complete in this genome:
GABA (gamma-Aminobutyrate) shunt (M00027)

Related pathways:
Glycolysis / Gluconeogenesis; Citrate cycle (TCA cycle); Arginine biosynthesis; Purine metabolism; Pyrimidine metabolism; Glycine, serine and threonine metabolism; Monobactam biosynthesis; Lysine biosynthesis; Arginine and proline metabolism; Histidine metabolism; beta-Alanine metabolism; Cyanoamino acid metabolism; D-Amino acid metabolism; Glutathione metabolism; Amino sugar and nucleotide sugar metabolism; Pyruvate metabolism; Glyoxylate and dicarboxylate metabolism; Butanoate metabolism; C5-Branched dibasic acid metabolism; Nicotinate and nicotinamide metabolism; Pantothenate and CoA biosynthesis; Porphyrin metabolism; Nitrogen metabolism
